Carbohydrate-active enzymes of one genome, by CAZy family (locus or protein name [GenBank protein]).
Glycoside Hydrolases (GH) in 2 proteins; GlycosylTransferases (GT) in 3 proteins

GH23 (1): F3C69_01340 [QLL40648.1]
GH102 (1): F3C69_02325 (MltA) [QLL40818.1]
GT28 (1): F3C69_01100 (MurG) [QLL40609.1]
GT51 (1): F3C69_01020 (MrcB) [QLL40965.1]
GT119 (1): F3C69_01105 (FtsW) [QLL40968.1]

The entry described above is Buchnera aphidicola (Aphis craccivore).